A KEGG organism pathway
Organism: Acidianus brierleyi (Prokaryotes > Archaea > Thermoproteota > Acidianus)
Projected from a reference pathway through KEGG orthologs, so not all of it need apply to this organism.
Only part of this genome's gene assignments is listed here.

Reactions
2,4-Diamino-6-nitrotoluene <=> 2,4-Diamino-6-hydroxylaminotoluene (R08034, EC 1.12.99.6, 1.2.7.1). Catalysed by pyruvate ferredoxin oxidoreductase alpha subunit: DFR85_02440, DFR85_13880; pyruvate ferredoxin oxidoreductase beta subunit: DFR85_02435, DFR85_13885; pyruvate ferredoxin oxidoreductase delta subunit: DFR85_02445, DFR85_13875; pyruvate ferredoxin oxidoreductase gamma subunit: DFR85_02450, DFR85_13870; hydrogenase large subunit: DFR85_03785, DFR85_14225; hydrogenase small subunit: DFR85_03770.

The pathway described above: Nitrotoluene degradation - Acidianus brierleyi
KEGG pathway abri00633
Class: Metabolism > Xenobiotics biodegradation and metabolism
